EMBL GEMs Hyphomonas adhaerens MHS 3: Nucleotide Salvage Pathway
Organism: Hyphomonas adhaerens MHS 3
82 reactions and 46 genes.
The model file names no subsystems; reactions are grouped by the subsystem or pathway that their identifiers have in BiGG, VMH, KEGG or MetaCyc, so a group may be only a fragment of its pathway.

reaction | equation | compartment | EC | gene rule | PMID
Adenylate kinase | AMP + ATP ⇌ 2 ADP | cytosol | 2.7.4.3 | WP_035573558.1 | -
Adentylate kinase (GTP) | AMP + GTP ⇌ ADP + GDP | cytosol | 2.7.4.4 | WP_035571287.1 or WP_035573558.1 | -
Adenylate cyclase | ATP → CAMP + Diphosphate | cytosol | 4.6.1.1 | - | -
3',5'-cyclic-nucleotide phosphodiesterase | CAMP + H2O → AMP + H+ | cytosol | 3.1.4.53 | WP_051596338.1 or WP_084331986.1 | -
AMP nucleosidase | AMP + H2O → Adenine + Alpha-D-Ribose 5-phosphate | cytosol | 3.2.2.4 | WP_035568609.1 | -
Adenine deaminase | Adenine + H+ + H2O → Hypoxanthine + Ammonium | cytosol | 3.5.4.2 | WP_035569564.1 or WP_035573926.1 | -
Hypoxanthine phosphoribosyltransferase (Hypoxanthine) | Hypoxanthine + 5-Phospho-alpha-D-ribose 1-diphosphate → IMP + Diphosphate | cytosol | 2.4.2.8 | WP_035569464.1 | -
5'-nucleotidase (IMP) | H2O + IMP → Inosine + Phosphate | cytosol | 3.1.3.5 | WP_035573801.1 | -
Inosine hydrolase | H2O + Inosine → Hypoxanthine + D-Ribose | cytosol | 3.2.2.8 | WP_035569272.1 | -
Purine-nucleoside phosphorylase (Deoxyinosine) | Deoxyinosine + Phosphate ⇌ 2-Deoxy-D-ribose 1-phosphate + Hypoxanthine | cytosol | 2.4.2.4 | - | -
Deoxyuridine phosphorylase | Deoxyuridine + Phosphate ⇌ 2-Deoxy-D-ribose 1-phosphate + Uracil | cytosol | 2.4.2.4 | WP_035573839.1 | -
Thymidine phosphorylase | Phosphate + Thymidine ⇌ 2-Deoxy-D-ribose 1-phosphate + Thymine | cytosol | 2.4.2.4 | WP_035573839.1 | -
Adenine phosphoribosyltransferase | Adenine + 5-Phospho-alpha-D-ribose 1-diphosphate → AMP + Diphosphate | cytosol | 2.4.2.8 | WP_035571772.1 | -
ATP amine hydrolysis (spontaneous) | ATP + H+ + H2O → ITP + Ammonium | cytosol | 3.5.4.18 | none (spontaneous) | -
Adentylate kinase (ITP) | AMP + ITP ⇌ ADP + IDP | cytosol | - | WP_035573558.1 | -
Nucleoside-triphosphatase (ITP) | H2O + ITP → H+ + IDP + Phosphate | cytosol | 3.6.1.5 | WP_035569290.1 | -
Nucleoside triphosphate pyrophosphorylase (itp) | H2O + ITP → H+ + IMP + Diphosphate | cytosol | 3.6.1.8 | WP_035569960.1 | -
Cytosine deaminase | Cytosine + H+ + H2O → Ammonium + Uracil | cytosol | 3.5.4.1 | WP_035569744.1 or WP_051596411.1 | -
Cytidylate kinase (CMP) | ATP + CMP ⇌ ADP + CDP | cytosol | 2.7.4.25 | WP_035569822.1 or WP_035572257.1 | -
Nucleoside-diphosphate kinase (ATP:CDP) | ATP + CDP ⇌ ADP + CTP | cytosol | 2.7.4.6 | WP_035572602.1 or WP_035573558.1 | -
Nucleoside-triphosphatase (CTP) | CTP + H2O → CDP + H+ + Phosphate | cytosol | 3.6.1.5 | WP_035569290.1 | -
Pyruvate kinase(4) | CDP + H+ + Phosphoenolpyruvate → CTP + Pyruvate | cytosol | 2.7.1.40 | WP_035571116.1 | -
Nucleoside triphosphate pyrophosphorylase (ctp) | CTP + H2O → CMP + H+ + Diphosphate | cytosol | 3.6.1.8 | WP_035572382.1 | -
Ribonucleoside-diphosphate reductase (CDP) | CDP + Reduced thioredoxin → DCDP + H2O + Oxidized thioredoxin | cytosol | 1.17.4.1 | WP_035572737.1 or WP_051596421.1 or (WP_035568621.1 and WP_035568638.1) | -
Cytidylate kinase (dCMP) | ATP + DCMP ⇌ ADP + DCDP | cytosol | 2.7.4.25 | WP_035569822.1 or WP_035572257.1 | -
Nucleoside-diphosphate kinase (ATP:dCDP) | ATP + DCDP ⇌ ADP + DCTP | cytosol | 2.7.4.6 | WP_035572602.1 or WP_035573558.1 | -
Nucleoside triphosphate pyrophosphorylase (dctp) | DCTP + H2O → DCMP + H+ + Diphosphate | cytosol | 3.6.1.65 | WP_035572382.1 | -
5'-nucleotidase (dCMP) | DCMP + H2O → Deoxycytidine + Phosphate | cytosol | 3.1.3.89 | WP_035573801.1 | -
Diguanylate cyclase | 2 GTP → 2 Diphosphate + Cyclic diguanosine monophosphate | cytosol | - | WP_035570645.1 or WP_035570696.1 or WP_035572612.1 or WP_051595902.1 or WP_051596236.1 or WP_051596338.1 or WP_051596433.1 or WP_084331709.1 or WP_084331850.1 | -
GTP amine hydrolysis (spontaneous) | GTP + H+ + H2O → Ammonium + XTP | cytosol | - | none (spontaneous) | -
Nucleoside triphosphate pyrophosphorylase (xtp) | H2O + XTP → H+ + Diphosphate + Xanthosine 5'-phosphate | cytosol | 3.6.1.66 | WP_035569960.1 | -
5'-nucleotidase (XMP) | H2O + Xanthosine 5'-phosphate → Phosphate + Xanthosine | cytosol | 3.1.3.5 | WP_035573801.1 | -
Xanthosine hydrolase | H2O + Xanthosine → D-Ribose + Xanthine | cytosol | 3.2.2.1 | WP_035569272.1 | -
Guanine phosphoribosyltransferase | Guanine + 5-Phospho-alpha-D-ribose 1-diphosphate → GMP + Diphosphate | cytosol | 2.4.2.8 | WP_035569464.1 or WP_035571772.1 | -
Guanylate kinase (GMP:ATP) | ATP + GMP ⇌ ADP + GDP | cytosol | 2.7.4.8 | WP_035571287.1 | -
5'-nucleotidase (GMP) | GMP + H2O → Guanosine + Phosphate | cytosol | 3.1.3.5 | WP_035573801.1 | -
Linear diguanylate phosphodiesterase | H2O + 5-Phosphoguanylyl(3->5)guanosine → 2 GMP + H+ | cytosol | - | - | -
Nucleoside-diphosphate kinase (ATP:GDP) | ATP + GDP ⇌ ADP + GTP | cytosol | 2.7.4.6 | WP_035572602.1 or WP_035573558.1 | -
Nucleoside-diphosphate kinase (ATP:UDP) | ATP + UDP ⇌ ADP + UTP | cytosol | 2.7.4.6 | WP_035572602.1 or WP_035573558.1 | -
Nucleoside triphosphate pyrophosphorylase (utp) | H2O + UTP → H+ + Diphosphate + UMP | cytosol | 3.6.1.8 | WP_035572382.1 | -
5'-nucleotidase (UMP) | H2O + UMP → Phosphate + Uridine | cytosol | 3.1.3.5 | WP_035569770.1 or WP_035572477.1 or WP_035573801.1 | -
Uridine kinase  ATPUridine | ATP + Uridine → ADP + H+ + UMP | cytosol | 2.7.1.48 | WP_035569470.1 | -
UMP kinase | ATP + UMP ⇌ ADP + UDP | cytosol | 2.7.4.4 | WP_035569822.1 or WP_035572257.1 | -
Uridine kinase (GTP:Uridine) | GTP + Uridine → GDP + H+ + UMP | cytosol | 2.7.1.48 | WP_035569470.1 | -
Nicotinate-nucleotide adenylyltransferase | ATP + H+ + Nicotinate D-ribonucleotide ⇌ Deamino-NAD+ + Diphosphate | cytosol | 2.7.7.18 | WP_035569444.1 | -
5'-nucleotidase (CMP) | CMP + H2O → Cytidine + Phosphate | cytosol | 3.1.3.91 | WP_035569770.1 or WP_035573801.1 | -
ATP:cytidine 5'-phosphotransferase | ATP + Cytidine → ADP + CMP + H+ | cytosol | 2.7.1.48 | WP_035569470.1 | -
Cytidine kinase (GTP) | Cytidine + GTP → CMP + GDP + H+ | cytosol | 2.7.1.48 | WP_035569470.1 | -
5'-nucleotidase (AMP) | AMP + H2O → Adenosine + Phosphate | cytosol | 3.1.3.5 | WP_035573801.1 | -
Adenosine deaminase | Adenosine + H+ + H2O → Inosine + Ammonium | cytosol | 3.5.4.4 | WP_035572514.1 | -
Adenosine kinase | Adenosine + ATP → ADP + AMP + H+ | cytosol | 2.7.1.74 | WP_035572367.1 or WP_035573558.1 | -
Nucleoside-triphosphatase (GTP) | GTP + H2O → GDP + H+ + Phosphate | cytosol | 3.6.5.6 | WP_035569290.1 | -
Nucleoside triphosphate pyrophosphorylase (gtp) | GTP + H2O → GMP + H+ + Diphosphate | cytosol | 3.6.1.8 | WP_035568953.1 or WP_035570105.1 or WP_035572382.1 | -
Nucleoside triphosphate pyrophosphorylase (atp) | ATP + H2O → AMP + H+ + Diphosphate | cytosol | 3.6.1.8 | WP_035572382.1 | -
Pyruvate kinase(2) | H+ + Phosphoenolpyruvate + UDP → Pyruvate + UTP | cytosol | 2.7.1.40 | WP_035571116.1 | -
Pyruvate kinase(3) | GDP + H+ + Phosphoenolpyruvate → GTP + Pyruvate | cytosol | 2.7.1.40 | WP_035571116.1 | -
Ribonucleoside-diphosphate reductase (ADP) | ADP + Reduced thioredoxin → DADP + H2O + Oxidized thioredoxin | cytosol | 1.17.4.1 | WP_035572737.1 or WP_051596421.1 or (WP_035568621.1 and WP_035568638.1) | -
Deoxyadenylate kinase | ATP + DAMP ⇌ ADP + DADP | cytosol | 2.7.4.3 | WP_035573558.1 | -
Nucleoside-diphosphate kinase (ATP:dADP) | ATP + DADP ⇌ ADP + DATP | cytosol | 2.7.4.6 | WP_035572602.1 or WP_035573558.1 | -
DATP amine hydrolysis (spontaneous) | DATP + H+ + H2O → DITP + Ammonium | cytosol | - | none (spontaneous) | -
Nucleoside triphosphate pyrophosphorylase (ditp) | DITP + H2O → DIMP + H+ + Diphosphate | cytosol | 3.6.1.66 | WP_035569960.1 | -
5'-nucleotidase (dIMP) | DIMP + H2O → Deoxyinosine + Phosphate | cytosol | - | WP_035573801.1 | -
Nucleoside triphosphate pyrophosphorylase (datp) | DATP + H2O → DAMP + H+ + Diphosphate | cytosol | 3.6.1.19 | WP_035572382.1 | -
5'-nucleotidase (dAMP) | DAMP + H2O → Deoxyadenosine + Phosphate | cytosol | 3.1.3.89 | WP_035573801.1 | -
Deoxyadenosine deaminase | Deoxyadenosine + H+ + H2O → Deoxyinosine + Ammonium | cytosol | 3.5.4.4 | WP_035572514.1 | -
Ribonucleoside-diphosphate reductase (GDP) | GDP + Reduced thioredoxin → DGDP + H2O + Oxidized thioredoxin | cytosol | 1.17.4.1 | WP_035572737.1 or WP_051596421.1 or (WP_035568621.1 and WP_035568638.1) | -
Deoxyguanylate kinase (dGMP:ATP) | ATP + DGMP ⇌ ADP + DGDP | cytosol | 2.7.4.8 | WP_035571287.1 | -
Nucleoside-diphosphate kinase (ATP:dGDP) | ATP + DGDP ⇌ ADP + DGTP | cytosol | 2.7.4.6 | WP_035572602.1 or WP_035573558.1 | -
Nucleoside triphosphate pyrophosphorylase (dgtp) | DGTP + H2O → DGMP + H+ + Diphosphate | cytosol | 3.6.1.19 | WP_035568953.1 or WP_035570105.1 or WP_035572382.1 | -
5'-nucleotidase (dGMP) | DGMP + H2O → Deoxyguanosine + Phosphate | cytosol | 3.1.3.89 | WP_035573801.1 | -
Nucleoside triphosphate tripolyhydrolase | DGTP + H2O → Deoxyguanosine + Inorganic triphosphate | cytosol | 3.1.5.1 | WP_035572352.1 | -
Ribonucleoside-diphosphate reductase (UDP) | Reduced thioredoxin + UDP → DUDP + H2O + Oxidized thioredoxin | cytosol | 1.17.4.1 | WP_035572737.1 or WP_051596421.1 or (WP_035568621.1 and WP_035568638.1) | -
Nucleoside-diphosphate kinase (ATP:dUDP) | ATP + DUDP ⇌ ADP + DUTP | cytosol | 2.7.4.6 | WP_035572602.1 or WP_035573558.1 | -
DUTP diphosphatase | DUTP + H2O → DUMP + H+ + Diphosphate | cytosol | 3.6.1.23 | WP_035569197.1 | -
5'-nucleotidase (dUMP) | DUMP + H2O → Deoxyuridine + Phosphate | cytosol | 3.1.3.89 | WP_035572477.1 or WP_035573801.1 | -
Deoxyuridine kinase (ATP:Deoxyuridine) | ATP + Deoxyuridine → ADP + DUMP + H+ | cytosol | 2.7.1.21 | WP_035569963.1 | -
Thymidylate synthase | DUMP + 5,10-Methylenetetrahydrofolate → 7,8-Dihydrofolate + DTMP | cytosol | 2.1.1.45 | WP_035569018.1 | -
DTMP kinase | ATP + DTMP ⇌ ADP + DTDP | cytosol | 2.7.4.9 | WP_035572439.1 | -
Nucleoside-diphosphate kinase (ATP:dTDP) | ATP + DTDP ⇌ ADP + DTTP | cytosol | 2.7.4.6 | WP_035572602.1 or WP_035573558.1 | -
Nucleoside triphosphate pyrophosphorylase (dttp) | DTTP + H2O → DTMP + H+ + Diphosphate | cytosol | 3.6.1.19 | WP_035572382.1 | -
5'-nucleotidase (dTMP) | DTMP + H2O → Phosphate + Thymidine | cytosol | 3.1.3.89 | WP_035572477.1 or WP_035573801.1 | -
Thymidine kinase (ATP:thymidine) | ATP + Thymidine → ADP + DTMP + H+ | cytosol | 2.7.1.21 | WP_035569963.1 | -